# RNA biosynthesis > organelle machinery > RNA polymerase activities > plastid-encoded RNA polymerase (PEP) complex > essential co-factor components > component PAP3/TAC10

Organism: Avicennia marina
Source: MapMan bin assignment (PLAZA 5.0)

Genes assigned to this bin (1):
- MSTRG.11291

Identifier: 15.6.1.2.2.3
Parent bin: RNA biosynthesis > organelle machinery > RNA polymerase activities > plastid-encoded RNA polymerase (PEP) complex > essential co-factor components
